# Lipid metabolism > lipid trafficking > endoplasmic reticulum-plastid lipid transfer > lipid trafficking cofactor (TGD4)

Organism: Chenopodium quinoa
Source: MapMan bin assignment (MapMan store resource 546)

Genes assigned to this bin (1):
- aur62002542-ra

Identifier: 5.7.3.3
Parent bin: Lipid metabolism > lipid trafficking > endoplasmic reticulum-plastid lipid transfer
